# A6ITI1
Organism: Rattus norvegicus (translated from human by orthology)
Identifier: A6ITI1

Regulation collected from pathway and interaction resources:
1. Esr2 regulates transcription of A6ITI1 [PAZAR; PMID 21235772]